Glycine biosynthesis in Chryseobacterium manosquense

Class: Amino-acid biosynthesis. Proteins placed by automatic annotation (unreviewed entries).

Sub-pathway: glycine from L-serine
Step 1 of 1: glycine hydroxymethyltransferase (EC 2.1.2.1). Genes: glyA (H0S70_08435, A0A7H1DTV9)
  (6R)-5,10-methylene-5,6,7,8-tetrahydrofolate + glycine + H2O = (6S)-5,6,7,8-tetrahydrofolate + L-serine [RHEA:15481]
